MapMan bin: Protein biosynthesis > ribosome biogenesis > large ribosomal subunit (LSU) > LSU proteome > component eL14
Species: Chenopodium quinoa
Database: MapMan bin assignment (MapMan store resource 546)
Identifier: 17.1.2.1.13
Parent bin: Protein biosynthesis > ribosome biogenesis > large ribosomal subunit (LSU) > LSU proteome

Genes assigned to this bin (4):
- aur62002156-ra
- aur62015551-ra
- aur62019616-ra
- aur62037594-ra
